AGORA2 Clostridiales sp 1 7 47FAA: Heme synthesis
Organism: Clostridiales sp 1 7 47FAA
3 reactions and 3 genes.

1. Coproporphyrinogen Oxidase (O2 Required) (CPPPGO), EC 1.3.3.3
   Coproporphyrinogen III + 2 H+ + O2 → 2 CO2 + 2 H2O + Protoporphyrinogen IX  (cytosol)
   Genes: 457421.5.peg.3176

2. Hydroxymethylbilane Synthase (HMBS), EC 2.5.1.61, 4.3.1.8
   H2O + 4 Porphobilinogen → Hydroxymethylbilane + 4 Ammonium  (cytosol)
   Genes: 457421.5.peg.5359

3. Uroporphyrinogen-Iii Synthase (UPP3S), EC 4.2.1.75
   Hydroxymethylbilane → H2O + Uroporphyrinogen III  (cytosol)
   Genes: 457421.5.peg.5358